IMP biosynthesis via de novo pathway in Enterovibrio coralii

Class: Purine metabolism. Proteins placed by automatic annotation (unreviewed entries).

Sub-pathway: N(1)-(5-phospho-D-ribosyl)glycinamide from 5-phospho-alpha-D-ribose 1-diphosphate
Step 1 of 2: amidophosphoribosyltransferase (EC 2.4.2.14). Genes: purF (ATN88_01040, A0A135I7E4)
  5-phospho-beta-D-ribosylamine + L-glutamate + diphosphate = 5-phospho-alpha-D-ribose 1-diphosphate + L-glutamine + H2O [RHEA:14905]
Step 2 of 2: phosphoribosylamine--glycine ligase (EC 6.3.4.13). Genes: purD (ATN88_22460, A0A135I4N3)
  5-phospho-beta-D-ribosylamine + glycine + ATP = N(1)-(5-phospho-beta-D-ribosyl)glycinamide + ADP + phosphate + H(+) [RHEA:17453]

Sub-pathway: N(2)-formyl-N(1)-(5-phospho-D-ribosyl)glycinamide from N(1)-(5-phospho-D-ribosyl)glycinamide (10-formyl THF route)
Step 1 of 1: phosphoribosylglycinamide formyltransferase 1 (EC 2.1.2.2). Genes: purN (ATN88_00220, A0A135I740)
  N(1)-(5-phospho-beta-D-ribosyl)glycinamide + (6R)-10-formyltetrahydrofolate = N(2)-formyl-N(1)-(5-phospho-beta-D-ribosyl)glycinamide + (6S)-5,6,7,8-tetrahydrofolate + H(+) [RHEA:15053]

Sub-pathway: N(2)-formyl-N(1)-(5-phospho-D-ribosyl)glycinamide from N(1)-(5-phospho-D-ribosyl)glycinamide (formate route)
Step 1 of 1: phosphoribosylglycinamide formyltransferase 2 (EC 6.3.1.21). Genes: purT (ATN88_18735, A0A135I959)
  N(1)-(5-phospho-beta-D-ribosyl)glycinamide + formate + ATP = N(2)-formyl-N(1)-(5-phospho-beta-D-ribosyl)glycinamide + ADP + phosphate + H(+) [RHEA:24829]

Sub-pathway: 5-amino-1-(5-phospho-D-ribosyl)imidazole from N(2)-formyl-N(1)-(5-phospho-D-ribosyl)glycinamide
Step 2 of 2: phosphoribosylformylglycinamidine cyclo-ligase (EC 6.3.3.1). Genes: purM (ATN88_00225, A0A135I713)
  2-formamido-N(1)-(5-O-phospho-beta-D-ribosyl)acetamidine + ATP = 5-amino-1-(5-phospho-beta-D-ribosyl)imidazole + ADP + phosphate + H(+) [RHEA:23032]

Sub-pathway: 5-amino-1-(5-phospho-D-ribosyl)imidazole-4-carboxylate from 5-amino-1-(5-phospho-D-ribosyl)imidazole (N5-CAIR route)
Step 1 of 2: 5-(carboxyamino)imidazole ribonucleotide synthase (EC 6.3.4.18). Genes: purK (ATN88_23305, A0A135I6Z5)
  5-amino-1-(5-phospho-beta-D-ribosyl)imidazole + hydrogencarbonate + ATP = 5-carboxyamino-1-(5-phospho-D-ribosyl)imidazole + ADP + phosphate + 2 H(+) [RHEA:19317]

Sub-pathway: 5-amino-1-(5-phospho-D-ribosyl)imidazole-4-carboxamide from 5-amino-1-(5-phospho-D-ribosyl)imidazole-4-carboxylate
Step 1 of 2: phosphoribosylaminoimidazolesuccinocarboxamide synthase (EC 6.3.2.6). Genes: purC (ATN88_00295, A0A135I722)
  5-amino-1-(5-phospho-D-ribosyl)imidazole-4-carboxylate + L-aspartate + ATP = (2S)-2-[5-amino-1-(5-phospho-beta-D-ribosyl)imidazole-4-carboxamido]succinate + ADP + phosphate + 2 H(+) [RHEA:22628]
Step 2 of 2: adenylosuccinate lyase (EC 4.3.2.2). Genes: ATN88_17235 (A0A135I9R0)
  N(6)-(1,2-dicarboxyethyl)-AMP = fumarate + AMP [RHEA:16853]
  (2S)-2-[5-amino-1-(5-phospho-beta-D-ribosyl)imidazole-4-carboxamido]succinate = 5-amino-1-(5-phospho-beta-D-ribosyl)imidazole-4-carboxamide + fumarate [RHEA:23920]

Sub-pathway: formate from 10-formyl-5,6,7,8-tetrahydrofolate
Step 1 of 1: formyltetrahydrofolate deformylase (EC 3.5.1.10). Genes: purU (ATN88_01640, A0A135I8K0), purU (ATN88_20575, A0A135I8V9)
  (6R)-10-formyltetrahydrofolate + H2O = (6S)-5,6,7,8-tetrahydrofolate + formate + H(+) [RHEA:19833]
